Organism: Selaginella moellendorffii
Source: MapMan bin assignment (PLAZA 5.0)

Synthetase (1):
SMO353G0353

Bifunctional synthetase and hydrolase (1):
SMO144G0032

Hydrolase (1):
SMO119G0141

MapMan bin: Multi-process regulation > ppGpp (hyperphosphorylated guanylate) signalling
Identifier: 27.13
Parent bin: Multi-process regulation
Child terms with annotated genes: Multi-process regulation > ppGpp (hyperphosphorylated guanylate) signalling > ppGpp synthetase (CRSH) (1); Multi-process regulation > ppGpp (hyperphosphorylated guanylate) signalling > bifunctional ppGpp synthetase and hydrolase (RSH) (1); Multi-process regulation > ppGpp (hyperphosphorylated guanylate) signalling > ppGpp hydrolase (RSH1) (1)
